IMP biosynthesis via salvage pathway in Apophysomyces ossiformis

Class: Purine metabolism. Proteins placed by automatic annotation (unreviewed entries).

Sub-pathway: IMP from hypoxanthine
Step 1 of 1: hypoxanthine phosphoribosyltransferase (EC 2.4.2.8). Genes: HPRT1 (EC973_004449, A0A8H7BXF7)
  IMP + diphosphate = hypoxanthine + 5-phospho-alpha-D-ribose 1-diphosphate [RHEA:17973]

Not placed at a step:
Other members. Genes: AMD1 (EC973_000742, A0A8H7BQZ6)
